Cysteine biosynthesis in Caldanaerobacter subterraneus sub tengcongensis MB4

Genome GCF_000007085.1 (Clostridia); 2 of 8 orthologous groups present.

- CysE, Serine acetyltransferase (COG1045; EC 2.3.1.30): TTE_RS11060 (WP_011026360.1, 220 aa)
  L-serine + acetyl-CoA = O-acetyl-L-serine + CoA
- CysK, Cysteine synthase (COG0031; EC 2.5.1.47): TTE_RS05405 (WP_011025479.1, 306 aa), TTE_RS05885 (WP_041587151.1, 469 aa), TTE_RS11855 (WP_011026496.1, 312 aa)
  O-acetyl-L-serine + hydrogen sulfide = L-cysteine + acetate
Not found in this genome: CysN (COG2895), MET3 (COG2046), CysC (COG0529), CysH (COG0175), CysJ (COG0369), CysI (COG0155)
